D-Amino acid metabolism - Saliniradius amylolyticus
KEGG pathway salh00470
Organism: Saliniradius amylolyticus (Prokaryotes > Bacteria > other Gammaproteobacteria > Saliniradius)
Derived from the reference map by orthology, which does not show that the pathway is active here.
Class: Metabolism > Metabolism of other amino acids

Reactions
  D-Ornithine <=> 5-Amino-2-oxopentanoic acid. D-Ornithine + 2-Oxo acid <=> 5-Amino-2-oxopentanoic acid + D-Amino acid (R02459, EC 2.6.1.21). Catalysed by D-alanine transaminase: HMF8227_01692.
  D-Arginine <=> 5-Guanidino-2-oxopentanoate. D-Arginine + 2-Oxo acid <=> 5-Guanidino-2-oxopentanoate + D-Amino acid (R02924, EC 2.6.1.21). Catalysed by D-alanine transaminase: HMF8227_01692.
  L-Alanine <=> D-Alanine (R00401, EC 5.1.1.1). Catalysed by alanine racemase: HMF8227_02382.
  D-Alanine <=> Pyruvate. D-Alanine + 2-Oxoglutarate <=> Pyruvate + D-Glutamate (R01148, EC 2.6.1.21). Catalysed by D-alanine transaminase: HMF8227_01692.
  D-Alanine => D-Alanyl-D-alanine. ATP + 2 D-Alanine <=> ADP + Orthophosphate + D-Alanyl-D-alanine (R01150, EC 6.3.2.4). Catalysed by D-alanine-D-alanine ligase: HMF8227_02468.
  D-Alanine <=> Pyruvate. D-Amino acid + Pyruvate <=> 2-Oxo acid + D-Alanine (R01344, EC 2.6.1.21). Catalysed by D-alanine transaminase: HMF8227_01692.
  D-Glutamine => D-Glutamate. D-Glutamine + H2O <=> D-Glutamate + Ammonia (R01579, EC 3.5.1.2). Catalysed by glutaminase: glsA (HMF8227_02380).
  D-Glutamate => UDP-N-acetylmuramoyl-L-alanyl-D-glutamate. ATP + UDP-N-acetylmuramoyl-L-alanine + D-Glutamate <=> ADP + Orthophosphate + UDP-N-acetylmuramoyl-L-alanyl-D-glutamate (R02783, EC 6.3.2.9). Catalysed by UDP-N-acetylmuramoylalanine--D-glutamate ligase: murD (HMF8227_02472).
  N-Acetyl-D-glutamate <=> N-Acetyl-L-glutamate (R13097, EC 5.1.1.25). Catalysed by L-Ala-D/L-Glu epimerase / N-acetyl-D-glutamate racemase: catB (HMF8227_02389).
  D-Phenylalanine <=> Phenylpyruvate. D-Phenylalanine + 2-Oxoglutarate <=> Phenylpyruvate + D-Glutamate (R01582, EC 2.6.1.21). Catalysed by D-alanine transaminase: HMF8227_01692.
  LL-2,6-Diaminoheptanedioate <=> meso-2,6-Diaminoheptanedioate (R02735, EC 5.1.1.7). Catalysed by diaminopimelate epimerase: dapF (HMF8227_02923).
  meso-2,6-Diaminoheptanedioate => L-Lysine. meso-2,6-Diaminoheptanedioate <=> L-Lysine + CO2 (R00451, EC 4.1.1.20). Catalysed by diaminopimelate decarboxylase: lysA (HMF8227_02924).
  D-Lysine => 6-Amino-2-oxohexanoate. D-Lysine + 2-Oxo acid <=> 6-Amino-2-oxohexanoate + D-Amino acid (R02851, EC 2.6.1.21). Catalysed by D-alanine transaminase: HMF8227_01692.
